Organism: Allium sativum
Source: MapMan bin assignment (PLAZA 5.0)

Plastidial phosphoglucose isomerase (3):
Asa8G02204, Asa2G01753, Asa4G00617

Plastidial phosphoglucomutase (1):
Asa4G02964

ADP-glucose pyrophosphorylase (4):
Asa0G03862, Asa2G00379, Asa3G04650, Asa7G03896

Synthase activities (1):
Asa7G05725

Branching enzyme (3):
Asa6G00773, Asa7G03360, Asa8G05747

MapMan bin: Carbohydrate metabolism > starch metabolism > biosynthesis
Identifier: 3.2.2
Parent bin: Carbohydrate metabolism > starch metabolism
Child terms with annotated genes: Carbohydrate metabolism > starch metabolism > biosynthesis > plastidial phosphoglucose isomerase (3); Carbohydrate metabolism > starch metabolism > biosynthesis > plastidial phosphoglucomutase (1); Carbohydrate metabolism > starch metabolism > biosynthesis > ADP-glucose pyrophosphorylase (4); Carbohydrate metabolism > starch metabolism > biosynthesis > starch synthase activities (1); Carbohydrate metabolism > starch metabolism > biosynthesis > starch branching enzyme (3)
